One subsystem of KBase model GCF_000025325.1, a genome-scale metabolic model of Haloterrigena turkmenica DSM 5511: 5 reactions and 6 genes.
The model file names no subsystems; reactions are grouped by the subsystem or pathway that their identifiers have in BiGG, VMH, KEGG or MetaCyc, so a group may be only a fragment of its pathway.

- H2O + 2 NAD + UDP-glucose ⇌ 2 NADH + 3 H+ + UDPglucuronate in the cytosol. UDP-glucose:NAD+ 6-oxidoreductase (EC 1.1.1.22), encoded by HTUR_RS10675. KEGG R00286.
- D-Galacturonate ⇌ D-Tagaturonate in the cytosol. D-Galacturonate aldose-ketose-isomerase (EC 5.3.1.12), encoded by uxaC [HTUR_RS20605]. KEGG R01983.
- NAD + D-Mannonate ⇌ NADH + H+ + D-Fructuronate in the cytosol. D-Mannonate:NAD+ 5-oxidoreductase (EC 1.1.1.57), encoded by HTUR_RS20610. KEGG R02454.
- Glucuronate ⇌ D-Fructuronate in the cytosol. D-glucuronate aldose-ketose-isomerase (EC 5.3.1.12), encoded by uxaC [HTUR_RS20605]. KEGG R01482.
- D-Mannonate → H2O + 2-keto-3-deoxygluconate in the cytosol. D-mannonate hydro-lyase (EC 4.2.1.8), encoded by HTUR_RS20635 and HTUR_RS22685 and HTUR_RS20615. KEGG R05606.

Genes: HTUR_RS10675, uxaC, HTUR_RS20610, HTUR_RS20635, HTUR_RS22685, HTUR_RS20615

Subsystem: Pentose and glucuronate interconversions